A KEGG organism pathway
Organism: Propionibacterium australiense (Prokaryotes > Bacteria > Actinomycetota > Propionibacterium)
Genes are placed on KEGG's reference pathway by orthology. The organism may not use every step.

[Reactions]
* Phosphatidate => CDP-diacylglycerol. CTP + Phosphatidate <=> Diphosphate + CDP-diacylglycerol (R01799, EC 2.7.7.41). Catalysed by phosphatidate cytidylyltransferase: cdsA (NCTC13651_01771).
* 1,2-Diacyl-sn-glycerol => Phosphatidate. ATP + 1,2-Diacyl-sn-glycerol <=> ADP + Phosphatidate (R02240, EC 2.7.1.107). Catalysed by diacylglycerol kinase (ATP): dagK (NCTC13651_00301).
* sn-Glycerol 3-phosphate <=> Glycerone phosphate. sn-Glycerol 3-phosphate + NAD+ <=> Glycerone phosphate + NADH + H+ (R00842, EC 1.1.1.94). Catalysed by glycerol-3-phosphate dehydrogenase (NAD(P)+): gpsA (NCTC13651_01054).
* Glycerone phosphate => sn-Glycerol 1-phosphate. sn-Glycerol 1-phosphate + NAD+ <=> Glycerone phosphate + NADH + H+ (R05679, EC 1.1.1.261). Catalysed by glycerol-1-phosphate dehydrogenase [NAD(P)+]: egsA (NCTC13651_02066).
* Glycerone phosphate => sn-Glycerol 1-phosphate. sn-Glycerol 1-phosphate + NADP+ <=> Glycerone phosphate + NADPH + H+ (R05680, EC 1.1.1.261). Catalysed by glycerol-1-phosphate dehydrogenase [NAD(P)+]: egsA.
* sn-Glycerol 3-phosphate <=> Glycerone phosphate. sn-Glycerol 3-phosphate + NADP+ <=> Glycerone phosphate + NADPH + H+ (R00844, EC 1.1.1.94). Catalysed by glycerol-3-phosphate dehydrogenase (NAD(P)+): gpsA.
* sn-Glycerol 3-phosphate <=> Glycerone phosphate. sn-Glycerol 3-phosphate + FAD <=> Glycerone phosphate + FADH2 (R00848, EC 1.1.5.3). Catalysed by glycerol-3-phosphate dehydrogenase: glpD (NCTC13651_00275), glpA (NCTC13651_01654); glycerol-3-phosphate dehydrogenase subunit B: glpB (NCTC13651_01653); glycerol-3-phosphate dehydrogenase subunit C: glpC (NCTC13651_01652).
* sn-Glycerol 3-phosphate => CDP-glycerol. CTP + sn-Glycerol 3-phosphate <=> Diphosphate + CDP-glycerol (R00856, EC 2.7.7.39). Catalysed by glycerol-3-phosphate cytidylyltransferase: hldE (NCTC13651_02101).
* Ethanolamine <=> Acetaldehyde. Ethanolamine <=> Acetaldehyde + Ammonia (R00749, EC 4.3.1.7). Catalysed by ethanolamine ammonia-lyase large subunit: eutB (NCTC13651_01467); ethanolamine ammonia-lyase small subunit: eutC (NCTC13651_01466).
* CDP-diacylglycerol => Phosphatidylglycerophosphate. CDP-diacylglycerol + sn-Glycerol 3-phosphate <=> CMP + Phosphatidylglycerophosphate (R01801, EC 2.7.8.5). Catalysed by CDP-diacylglycerol---glycerol-3-phosphate 3-phosphatidyltransferase: pgsA2 (NCTC13651_01672).
* Phosphatidylglycerol => Cardiolipin. 2 Phosphatidylglycerol <=> Cardiolipin + Glycerol (R07390, EC 2.7.8.-). Catalysed by cardiolipin synthase A/B: cls (NCTC13651_01733).

Name of this pathway: Glycerophospholipid metabolism - Propionibacterium australiense
KEGG pathway paus00564
Class: Metabolism > Lipid metabolism
